Organism: Guyparkeria halophila sp2, genome GCF_009734265.1 (Gammaproteobacteria); 7 of 12 orthologous groups of one pathway present.

- ribA, GTP cyclohydrolase II (COG0807; EC 3.5.4.25): GM160_RS02295 (WP_156227827.1, 370 aa)
  GTP + 4 H2O = 2,5-diamino-6-hydroxy-4-(5-phosphoribosylamino)-pyrimidine + formate + 2 phosphate + 3 H(+)
- RibD1, Diaminohydroxyphosphoribosylaminopyrimidine deaminase (COG0117; EC 3.5.4.26): GM160_RS02285 (WP_269321147.1, 381 aa)
  2,5-diamino-6-hydroxy-4-(5-phosphoribosylamino)-pyrimidine + H2O + H(+) = 5-amino-6-(5-phospho-D-ribosylamino)uracil + NH4(+)
- RibD2, 5-amino-6-(5-phosphoribosylamino)uracil reductase (COG1985; EC 1.1.1.193): GM160_RS02285 (WP_269321147.1, 381 aa)
  5-amino-6-(5-phospho-D-ribitylamino)uracil + NADP(+) = 5-amino-6-(5-phospho-D-ribosylamino)uracil + NADPH + H(+)
- RibB, 3,4-dihydroxy-2-butanone 4-phosphate synthase (COG0108; EC 4.1.99.12): GM160_RS02295 (WP_156227827.1, 370 aa)
  D-ribulose 5-phosphate = (2S)-2-hydroxy-3-oxobutyl phosphate + formate + H(+)
- RibE, 6,7-dimethyl-8-ribityllumazine synthase (COG0054; EC 2.5.1.78): GM160_RS02300 (WP_156227829.1, 160 aa)
  (2S)-2-hydroxy-3-oxobutyl phosphate + 5-amino-6-(D-ribitylamino)uracil = 6,7-dimethyl-8-(1-D-ribityl)lumazine + phosphate + 2 H2O + H(+)
- RibC, Riboflavin synthase (COG0307; EC 2.5.1.9): GM160_RS02290 (WP_156227825.1, 212 aa)
  2 6,7-dimethyl-8-(1-D-ribityl)lumazine + H(+) = 5-amino-6-(D-ribitylamino)uracil + riboflavin
- RibF1, FAD synthase (COG0196; EC 2.7.7.2): GM160_RS11085 (WP_156575477.1, 332 aa)
  FMN + ATP + H(+) = FAD + diphosphate
Not found in this genome: gch3 (COG2429), ArfB (COG1402), RibCA (COG1731), RifK (COG1339), RibL (COG0615)

Pathway or system: Riboflavin/FAD biosynthesis.
